Fatty acid biosynthesis in Tyzzerella nexilis (metagenomic species pangenome msp_0246)
Subsystem of Gut microbiome atlas model msp_0246, a genome-scale metabolic model of Tyzzerella nexilis (metagenomic species pangenome msp_0246). It holds 44 reactions.
The model file names no subsystems; reactions are grouped by the subsystem or pathway that their identifiers have in BiGG, VMH, KEGG or MetaCyc, so a group may be only a fragment of its pathway.

reaction | equation | compartment | EC | gene rule | PMID
rxn00533: Acetyl-CoA:carbon-dioxide ligase (ADP-forming) | ATP + Acetyl-CoA + H2CO3 <-> ADP + Phosphate + H+ + Malonyl-CoA | cytosol | 6.4.1.2 | - | -
rxn05465: malonyl-ACP:[acyl-carrier-protein] transferase | Malonyl-CoA + ACP <-> CoA + Malonyl-acyl-carrierprotein- | cytosol | 2.3.1.0, 2.3.1.39, 2.3.1.85, 2.3.1.86 | - | -
rxn05343: Octanoyl-[acyl-carrier protein]:malonyl-[acyl-carrier-protein] | H+ + Octanoyl-ACP + Malonyl-acyl-carrierprotein- -> CO2 + 3-oxodecanoyl-acp + ACP | cytosol | 2.3.1.41, 2.3.1.85, 2.3.1.86, 2.3.1.179, 2.3.1.180 | - | -
rxn05338: (3R)-3-Hydroxydecanoyl-[acyl-carrier-protein]:NADP+ oxidoreductase | NADPH + H+ + 3-oxodecanoyl-acp -> NADP + (R)-3-Hydroxydecanoyl-[acyl-carrier protein] | cytosol | 1.1.1.100, 2.3.1.85, 2.3.1.86 | - | -
rxn05333: (3R)-3-Hydroxybutanoyl-[acyl-carrier-protein] hydro-lyase | (R)-3-Hydroxydecanoyl-[acyl-carrier protein] <-> H2O + (2E)-Decenoyl-[acp] | cytosol | 2.3.1.85, 2.3.1.86, 4.2.1.58, 4.2.1.60, 4.2.1.61 | - | -
rxn05327: Decanoyl-[acyl-carrier protein]:malonyl-CoA | NADH + H+ + (2E)-Decenoyl-[acp] -> NAD + Decanoyl-ACP | cytosol | 1.3.1.9, 2.3.1.86 | - | -
rxn05348: Decanoyl-[acyl-carrier protein]:malonyl-[acyl-carrier-protein] | H+ + Decanoyl-ACP + Malonyl-acyl-carrierprotein- -> CO2 + 3-oxododecanoyl-acp + ACP | cytosol | 2.3.1.41, 2.3.1.85, 2.3.1.86, 2.3.1.179, 2.3.1.180 | - | -
rxn05340: (3R)-3-Hydroxydodecanoyl-[acyl-carrier-protein]:NADP+ oxidoreductase | NADPH + H+ + 3-oxododecanoyl-acp -> NADP + D-3-Hydroxydodecanoyl-[acp] | cytosol | 1.1.1.100, 2.3.1.85, 2.3.1.86 | - | -
rxn05331: (3R)-3-Hydroxybutanoyl-[acyl-carrier-protein] hydro-lyase | D-3-Hydroxydodecanoyl-[acp] <-> H2O + (2E)-Dodecenoyl-[acp] | cytosol | 2.3.1.85, 2.3.1.86, 4.2.1.58, 4.2.1.60, 4.2.1.61 | - | -
rxn05324: Dodecanoyl-[acyl-carrier protein]:malonyl-CoA | NADH + H+ + (2E)-Dodecenoyl-[acp] -> NAD + Dodecanoyl-ACP | cytosol | 1.3.1.9, 2.3.1.86 | - | -
rxn05345: dodecanoyl-[acyl-carrier-protein]:malonyl-[acyl-carrier-protein] | H+ + Dodecanoyl-ACP + Malonyl-acyl-carrierprotein- -> CO2 + 3-oxotetradecanoyl-acp + ACP | cytosol | 2.3.1.41, 2.3.1.85, 2.3.1.86, 2.3.1.179, 2.3.1.180 | - | -
rxn05342: (3R)-3-Hydroxytetradecanoyl-[acyl-carrier-protein]:NADP+ | NADPH + H+ + 3-oxotetradecanoyl-acp -> NADP + HMA | cytosol | 1.1.1.100, 2.3.1.85, 2.3.1.86 | - | -
rxn05335: (3R)-3-Hydroxypalmitoyl-[acyl-carrier-protein] hydro-lyase | HMA <-> H2O + (2E)-Tetradecenoyl-[acp] | cytosol | 2.3.1.85, 2.3.1.86, 4.2.1.61 | - | -
rxn05323: Tetradecanoyl-[acyl-carrier protein]:malonyl-CoA | NADH + H+ + (2E)-Tetradecenoyl-[acp] -> NAD + Myristoyl-ACP | cytosol | 1.3.1.9, 2.3.1.86 | - | -
rxn05344: Tetradecanoyl-[acyl-carrier protein]:malonyl-[acyl-carrier-protein] | H+ + Myristoyl-ACP + Malonyl-acyl-carrierprotein- -> CO2 + 3-oxohexadecanoyl-acp + ACP | cytosol | 2.3.1.41, 2.3.1.85, 2.3.1.86, 2.3.1.179, 2.3.1.180 | - | -
rxn05336: (3R)-3-Hydroxypalmitoyl-[acyl-carrier-protein]:NADP+ oxidoreductase | NADPH + H+ + 3-oxohexadecanoyl-acp -> NADP + R-3-hydroxypalmitoyl-acyl-carrierprotein- | cytosol | 1.1.1.100, 2.3.1.85, 2.3.1.86 | - | -
rxn05332: (3R)-3-Hydroxypalmitoyl-[acyl-carrier-protein] hydro-lyase | R-3-hydroxypalmitoyl-acyl-carrierprotein- <-> H2O + (2E)-Hexadecenoyl-[acp] | cytosol | 2.3.1.85, 2.3.1.86, 4.2.1.61 | - | -
rxn05328: Hexadecanoyl-[acyl-carrier protein]:malonyl-CoA | NADH + H+ + (2E)-Hexadecenoyl-[acp] -> NAD + hexadecanoyl-acp | cytosol | 1.3.1.9, 2.3.1.86 | - | -
rxn05354: Hexadecanoyl-[acyl-carrier protein:malonyl-CoA | NADPH + H+ + (2E)-Hexadecenoyl-[acp] -> NADP + hexadecanoyl-acp | cytosol | 1.3.1.10, 2.3.1.85 | - | -
rxn05351: Tetradecanoyl-[acyl-carrier protein]:malonyl-CoA | NADPH + H+ + (2E)-Tetradecenoyl-[acp] -> NADP + Myristoyl-ACP | cytosol | 1.3.1.10, 2.3.1.85 | - | -
rxn06556: Dodecanoyl-[acyl-carrier-protein] hydrolase | H2O + Dodecanoyl-ACP -> H+ + ddca + ACP | cytosol | 3.1.2.21, 3.1.2.14 | - | -
rxn05355: Dodecanoyl-[acyl-carrier protein]: malonyl-CoA | NADPH + H+ + (2E)-Dodecenoyl-[acp] -> NADP + Dodecanoyl-ACP | cytosol | 1.3.1.10, 2.3.1.85 | - | -
rxn08433: fatty-acyl-ACP hydrolase | H2O + Decanoyl-ACP -> H+ + Decanoate + ACP | cytosol | 3.1.2.14, 3.1.2.- | - | -
rxn05356: Decanoyl-[acyl-carrier protein]:malonyl-CoA | NADPH + H+ + (2E)-Decenoyl-[acp] -> NADP + Decanoyl-ACP | cytosol | 1.3.1.10, 2.3.1.85 | - | -
rxn05346: butyryl-[acyl-carrier protein]:malonyl-[acyl-carrier-protein] | H+ + Butyryl-ACP + Malonyl-acyl-carrierprotein- -> CO2 + 3-Oxohexanoyl-[acp] + ACP | cytosol | 2.3.1.41, 2.3.1.85, 2.3.1.86, 2.3.1.179, 2.3.1.180 | - | -
rxn05337: (3R)-3-Hydroxyhexanoyl-[acyl-carrier-protein]:NADP+ oxidoreductase | NADPH + H+ + 3-Oxohexanoyl-[acp] -> NADP + D-3-Hydroxyhexanoyl-[acp] | cytosol | 1.1.1.100, 2.3.1.85, 2.3.1.86 | - | -
rxn05330: (3R)-3-Hydroxybutanoyl-[acyl-carrier-protein] hydro-lyase | D-3-Hydroxyhexanoyl-[acp] <-> H2O + (2E)-Hexenoyl-[acp] | cytosol | 2.3.1.85, 2.3.1.86, 4.2.1.58 | - | -
rxn05326: Hexanoyl-[acyl-carrier protein]:malonyl-CoA | NADH + H+ + (2E)-Hexenoyl-[acp] -> NAD + Hexanoyl-ACP | cytosol | 1.3.1.9, 2.3.1.86 | - | -
rxn05350: hexanoyl-[acyl-carrier protein]:malonyl-[acyl-carrier-protein] | H+ + Hexanoyl-ACP + Malonyl-acyl-carrierprotein- -> CO2 + 3-oxooctanoyl-acp + ACP | cytosol | 2.3.1.41, 2.3.1.85, 2.3.1.86, 2.3.1.179, 2.3.1.180 | - | -
rxn05341: (3R)-3-Hydroxyoctanoyl-[acyl-carrier-protein]:NADP+ oxidoreductase | NADPH + H+ + 3-oxooctanoyl-acp -> NADP + (R)-3-Hydroxyoctanoyl-[acyl-carrier protein] | cytosol | 1.1.1.100, 2.3.1.85, 2.3.1.86 | - | -
rxn05334: (3R)-3-Hydroxybutanoyl-[acyl-carrier-protein] hydro-lyase | (R)-3-Hydroxyoctanoyl-[acyl-carrier protein] <-> H2O + (2E)-Octenoyl-[acp] | cytosol | 2.3.1.85, 2.3.1.86, 4.2.1.58, 4.2.1.59, 4.2.1.61 | - | -
rxn05325: Octanoyl-[acyl-carrier protein]:malonyl-CoA | NADH + H+ + (2E)-Octenoyl-[acp] -> NAD + Octanoyl-ACP | cytosol | 1.3.1.9, 2.3.1.86 | - | -
rxn08438: fatty-acyl-ACP hydrolase | H2O + Octanoyl-ACP -> H+ + octanoate + ACP | cytosol | 3.1.2.14, 3.1.2.- | - | -
rxn05352: Octanoyl-[acyl-carrier protein]:malonyl-CoA | NADPH + H+ + (2E)-Octenoyl-[acp] -> NADP + Octanoyl-ACP | cytosol | 1.3.1.10, 2.3.1.85 | - | -
rxn05357: Hexanoyl-[acyl-carrier protein]:oxoacyl- and enoyl-reducing and | NADPH + H+ + (2E)-Hexenoyl-[acp] -> NADP + Hexanoyl-ACP | cytosol | 1.3.1.10, 2.3.1.85 | - | -
rxn05347: Acyl-[acyl-carrier-protein]:malonyl-[acyl-carrier-protein] | H+ + Malonyl-acyl-carrierprotein- + Acetyl-ACP -> CO2 + Acetoacetyl-ACP + ACP | cytosol | 2.3.1.41, 2.3.1.85, 2.3.1.86, 2.3.1.179, 2.3.1.180 | - | -
rxn05339: (3R)-3-Hydroxybutanoyl-[acyl-carrier protein]:NADP+ oxidoreductase | NADP + (R)-3-Hydroxybutanoyl-[acyl-carrier protein] <-> NADPH + H+ + Acetoacetyl-ACP | cytosol | 1.1.1.100, 2.3.1.85, 2.3.1.86 | - | -
rxn00947: Palmitate:CoA ligase (AMP-forming) | ATP + CoA + H+ + Palmitate -> PPi + AMP + Palmitoyl-CoA | cytosol | 6.2.1.3 | - | -
rxn05329: (3R)-3-Hydroxybutanoyl-[acyl-carrier-protein] hydro-lyase | (R)-3-Hydroxybutanoyl-[acyl-carrier protein] <-> H2O + But-2-enoyl-[acyl-carrier protein] | cytosol | 4.2.1.58 | - | -
rxn05322: Butyryl-[acyl-carrier protein]:malonyl-CoA | NADH + H+ + But-2-enoyl-[acyl-carrier protein] -> NAD + Butyryl-ACP | cytosol | 1.3.1.9, 2.3.1.86 | - | -
rxn05353: Butyryl-[acyl-carrier protein]:malonyl-CoA | NADPH + H+ + But-2-enoyl-[acyl-carrier protein] -> NADP + Butyryl-ACP | cytosol | 1.3.1.10 | - | -
rxn07577: 3oxoacyl-acp reductase (c18:0) | NADPH + H+ + 3-Oxostearoyl-[acp] -> NADP + 3-Hydroxystearoyl-[acp] | cytosol | 1.1.1.100 | - | -
rxn07578: 3hydroxyacyl-acp dehydratase (c18:0) | H2O + (2E)-Octadecenoyl-[acp] -> 3-Hydroxystearoyl-[acp] | cytosol | 4.2.1.- | - | -
rxn07579 | NADH + H+ + (2E)-Octadecenoyl-[acp] -> NAD + Stearoyl-[acyl-carrier protein] | cytosol | 1.3.1.- | - | -